Chlorophyll degradation in Capsicum baccatum

Class: Porphyrin-containing compound metabolism. Proteins placed by automatic annotation (unreviewed entries).

Member: chlorophyllase (EC 3.1.1.14). Genes: CQW23_22458 (A0A2G2W0X7)
  a chlorophyll + H2O = a chlorophyllide + phytol + H(+) [RHEA:19605]
